# Tcf7
Organism: Rattus norvegicus (translated from human by orthology)
Evidence: text mining, prediction, high-throughput screens or automatic expansion of pathway diagrams; not curated as such by hand
Identifier: A0A8I5ZLY3

Text-mined or predicted regulation:
Transcription factors without a cited paper, each regulates transcription of Tcf7: A0A0G2JSI8, Rara [RegNetwork, TRED, DoRothEA confidence D]; A0A8I5ZMQ8 [HOCOMOCO, JASPAR, PAZAR, DoRothEA confidence C]; A0A8I5ZY95, A6HTZ6, Arid3a, Atf2, Batf, Bcl11a, Bcl6, Bhlhe40, Crem, Ebf1, Maf, Mef2a, Mef2c, Nfkb1, Rela, Relb, Rxra, Satb1, Stat5b, Zfp263 [ReMap, DoRothEA confidence D]; A6HC66, A6IHU9, Egr1, Esr1, Foxa1, Mitf, Tfap2c [PAZAR, DoRothEA confidence D]; A6HIJ2, Pax5 [ARACNe-GTEx, ReMap, DoRothEA confidence C]; A6IXY6 [ENCODE-proximal]; A6JIQ4 [ENCODE-proximal, ReMap, DoRothEA confidence D]; Ets1 [JASPAR, PAZAR, DoRothEA confidence C]; Gata3 [ARACNe-GTEx, PAZAR, DoRothEA confidence D]; Nfkb2 [HOCOMOCO, ReMap, DoRothEA confidence C]; Runx3 [ARACNe-GTEx, HOCOMOCO, ReMap, DoRothEA confidence B]; Tcf7, Zeb1 [JASPAR, ReMap, DoRothEA confidence C]